A KEGG organism pathway
Organism: Spirillospora sp. NBC_01491 (Prokaryotes > Bacteria > Actinomycetota > Spirillospora)
Genes are placed on KEGG's reference pathway by orthology. The organism may not use every step.

[Reaction sequence 1]
1. Pimeloyl-[acyl-carrier protein] => 8-Amino-7-oxononanoate. Pimeloyl-[acyl-carrier protein] + L-Alanine <=> 8-Amino-7-oxononanoate + Acyl-carrier protein + CO2 (R10124, EC 2.3.1.47). Catalysed by 8-amino-7-oxononanoate synthase: OHA34_31400.
2. New starting compound: Pimeloyl-CoA => 8-Amino-7-oxononanoate. Pimeloyl-CoA + L-Alanine <=> 8-Amino-7-oxononanoate + CoA + CO2 (R03210, EC 2.3.1.47). Catalysed by 8-amino-7-oxononanoate synthase: OHA34_31400.
3. 8-Amino-7-oxononanoate => 7,8-Diaminononanoate. S-Adenosyl-L-methionine + 8-Amino-7-oxononanoate <=> S-Adenosyl-4-methylthio-2-oxobutanoate + 7,8-Diaminononanoate (R03231, EC 2.6.1.62). Catalysed by adenosylmethionine---8-amino-7-oxononanoate aminotransferase: OHA34_23955.
4. 7,8-Diaminononanoate => Dethiobiotin. ATP + 7,8-Diaminononanoate + CO2 <=> ADP + Orthophosphate + Dethiobiotin (R03182, EC 6.3.3.3). Catalysed by dethiobiotin synthetase: bioD (OHA34_31380).
5. Dethiobiotin => Biotin. Dethiobiotin + Sulfur donor + 2 S-Adenosyl-L-methionine + 2 e- + 2 H+ <=> Biotin + 2 L-Methionine + 2 5'-Deoxyadenosine (R01078, EC 2.8.1.6). Catalysed by biotin synthase: bioB (OHA34_31385).

[Further reactions]
Malonyl-[acp] methyl ester => 3-Ketoglutaryl-[acp] methyl ester. Malonyl-[acp] methyl ester + Malonyl-[acyl-carrier protein] <=> 3-Ketoglutaryl-[acp] methyl ester + CO2 + Acyl-carrier protein (R10115, EC 2.3.1.179). Catalysed by 3-oxoacyl-[acyl-carrier-protein] synthase II: fabF (OHA34_12200).
3-Ketoglutaryl-[acp] methyl ester => 3-Hydroxyglutaryl-[acp] methyl ester. 3-Ketoglutaryl-[acp] methyl ester + NADPH + H+ <=> 3-Hydroxyglutaryl-[acp] methyl ester + NADP+ (R10116, EC 1.1.1.100). Catalysed by 3-oxoacyl-[acyl-carrier protein] reductase: OHA34_01895, OHA34_06385, OHA34_06440, OHA34_06505, OHA34_06550, OHA34_12855, fabG (OHA34_14510), fabG (OHA34_25950), OHA34_32270, OHA34_33365.
Glutaryl-[acp] methyl ester => 3-Ketopimeloyl-[acp] methyl ester. Glutaryl-[acp] methyl ester + Malonyl-[acyl-carrier protein] <=> 3-Ketopimeloyl-[acp] methyl ester + CO2 + Acyl-carrier protein (R10119, EC 2.3.1.179). Catalysed by 3-oxoacyl-[acyl-carrier-protein] synthase II: fabF.
3-Ketopimeloyl-[acp] methyl ester => 3-Hydroxypimeloyl-[acp] methyl ester. 3-Ketopimeloyl-[acp] methyl ester + NADPH + H+ <=> 3-Hydroxypimeloyl-[acp] methyl ester + NADP+ (R10120, EC 1.1.1.100). Catalysed by 3-oxoacyl-[acyl-carrier protein] reductase: OHA34_01895, OHA34_06385, OHA34_06440, OHA34_06505, OHA34_06550, OHA34_12855, fabG, OHA34_32270, OHA34_33365.
8-Amino-7-(carboxyamino)nonanoate => Dethiobiotin. 8-Amino-7-(carboxyamino)nonanoate + ATP <=> Dethiobiotin + ADP + Orthophosphate (R12934, EC 6.3.3.3). Catalysed by dethiobiotin synthetase: bioD.
Biotin => Biotinyl-5'-AMP. ATP + Biotin <=> Diphosphate + Biotinyl-5'-AMP (R01074, EC 6.3.4.15). Catalysed by BirA family transcriptional regulator, biotin operon repressor / biotin---[acetyl-CoA-carboxylase] ligase: OHA34_18815.
Biotinyl-5'-AMP => Holo-[carboxylase]. Biotinyl-5'-AMP + Apo-[carboxylase] <=> AMP + Holo-[carboxylase] (R05145, EC 6.3.4.15). Catalysed by BirA family transcriptional regulator, biotin operon repressor / biotin---[acetyl-CoA-carboxylase] ligase: OHA34_18815.

Name of this pathway: Biotin metabolism - Spirillospora sp. NBC_01491
KEGG pathway spiq00780
Class: Metabolism > Metabolism of cofactors and vitamins

[Modules complete in this genome]
Biotin biosynthesis, pimeloyl-ACP/CoA => biotin (M00123)
